A KEGG organism pathway
Organism: Proteus appendicitidis (Prokaryotes > Bacteria > Enterobacteria > Proteus)
Projected from a reference pathway through KEGG orthologs, so not all of it need apply to this organism.
Only part of this genome's gene assignments is listed here.

## Reaction sequence 1
Step 1: Chorismate <=> 4-Hydroxybenzoate. 4-Hydroxybenzoate + Pyruvate <=> Chorismate (R01302, EC 4.1.3.40). Catalysed by chorismate lyase: ubiC (QQS39_16895).
Step 2: 4-Hydroxybenzoate + all-trans-Polyprenyl diphosphate => 4-Hydroxy-3-polyprenylbenzoate. all-trans-Polyprenyl diphosphate + 4-Hydroxybenzoate <=> 4-Hydroxy-3-polyprenylbenzoate + Diphosphate (R05000, EC 2.5.1.39). Catalysed by 4-hydroxybenzoate polyprenyltransferase: ubiA (QQS39_16890).
Step 3: 4-Hydroxy-3-polyprenylbenzoate => 2-Polyprenylphenol. 2-Polyprenylphenol + CO2 <=> 4-Hydroxy-3-polyprenylbenzoate (R04985, EC 4.1.1.98). Catalysed by 4-hydroxy-3-polyprenylbenzoate decarboxylase: ubiD (QQS39_02210).
Step 4: 2-Polyprenylphenol => 2-Polyprenyl-6-hydroxyphenol. 2-Polyprenylphenol + NADPH + H+ + Oxygen <=> 2-Polyprenyl-6-hydroxyphenol + NADP+ + H2O (R08768, EC 1.14.13.240). Catalysed by 2-polyprenylphenol 6-hydroxylase: ubiI (QQS39_13630).
Step 5: 2-Polyprenyl-6-hydroxyphenol => 2-Polyprenyl-6-methoxyphenol. 2-Polyprenyl-6-hydroxyphenol + S-Adenosyl-L-methionine <=> 2-Polyprenyl-6-methoxyphenol + S-Adenosyl-L-homocysteine (R08769, EC 2.1.1.222). Catalysed by 2-polyprenyl-6-hydroxyphenyl methylase / 3-demethylubiquinone-9 3-methyltransferase: ubiG (QQS39_12350).
Step 6: 2-Polyprenyl-6-methoxyphenol => 2-Methoxy-6-all-trans-polyprenyl-1,4-benzoquinol. 2-Polyprenyl-6-methoxyphenol + Oxygen <=> 2-Methoxy-6-all-trans-polyprenyl-1,4-benzoquinol + H2O (R12658, EC 1.14.13.-). Catalysed by 2-octaprenyl-6-methoxyphenol hydroxylase: ubiH (QQS39_13635).
Step 7: 2-Methoxy-6-all-trans-polyprenyl-1,4-benzoquinol => 5-Methoxy-2-methyl-3-(all-trans-polyprenyl)benzene-1,4-diol. S-Adenosyl-L-methionine + 2-Methoxy-6-all-trans-polyprenyl-1,4-benzoquinol <=> S-Adenosyl-L-homocysteine + 5-Methoxy-2-methyl-3-(all-trans-polyprenyl)benzene-1,4-diol (R09737, EC 2.1.1.201). Catalysed by demethylmenaquinone methyltransferase / 2-methoxy-6-polyprenyl-1,4-benzoquinol methylase: ubiE (QQS39_02170).
Step 8: 5-Methoxy-2-methyl-3-(all-trans-polyprenyl)benzene-1,4-diol => 3-Demethylubiquinol. 5-Methoxy-2-methyl-3-(all-trans-polyprenyl)benzene-1,4-diol + Reduced acceptor + Oxygen <=> 3-Demethylubiquinol + Acceptor + H2O (R12067, EC 1.14.99.60). Catalysed by 3-demethoxyubiquinol 3-hydroxylase: ubiF (QQS39_05285).
Step 9: 3-Demethylubiquinol => Ubiquinol. S-Adenosyl-L-methionine + 3-Demethylubiquinol <=> S-Adenosyl-L-homocysteine + Ubiquinol (R12657, EC 2.1.1.64). Catalysed by 2-polyprenyl-6-hydroxyphenyl methylase / 3-demethylubiquinone-9 3-methyltransferase: ubiG.

## Reaction sequence 2 (genes listed for only part of it)
Step 1: Chorismate <=> Isochorismate. Reaction R01717.
Step 2: Isochorismate => 2-Succinyl-5-enolpyruvyl-6-hydroxy-3-cyclohexene-1-carboxylate. Isochorismate + 2-Oxoglutarate <=> 2-Succinyl-5-enolpyruvyl-6-hydroxy-3-cyclohexene-1-carboxylate + CO2 (R08165, EC 2.2.1.9). Catalysed by 2-succinyl-5-enolpyruvyl-6-hydroxy-3-cyclohexene-1-carboxylate synthase: menD (QQS39_12410).
Step 3: 2-Succinyl-5-enolpyruvyl-6-hydroxy-3-cyclohexene-1-carboxylate => (1R,6R)-6-Hydroxy-2-succinylcyclohexa-2,4-diene-1-carboxylate. 2-Succinyl-5-enolpyruvyl-6-hydroxy-3-cyclohexene-1-carboxylate <=> (1R,6R)-6-Hydroxy-2-succinylcyclohexa-2,4-diene-1-carboxylate + Pyruvate (R08166, EC 4.2.99.20). Catalysed by 2-succinyl-6-hydroxy-2,4-cyclohexadiene-1-carboxylate synthase: menH (QQS39_12405).
Step 4: (1R,6R)-6-Hydroxy-2-succinylcyclohexa-2,4-diene-1-carboxylate => 2-Succinylbenzoate. 2-Succinylbenzoate + H2O <=> (1R,6R)-6-Hydroxy-2-succinylcyclohexa-2,4-diene-1-carboxylate (R04031, EC 4.2.1.113). Catalysed by o-succinylbenzoate synthase: menC (QQS39_12395).
Step 5: 2-Succinylbenzoate => 2-Succinylbenzoyl-CoA. ATP + 2-Succinylbenzoate + CoA <=> AMP + Diphosphate + 2-Succinylbenzoyl-CoA (R04030, EC 6.2.1.26). Catalysed by o-succinylbenzoate---CoA ligase: menE (QQS39_12390).
Step 6: 2-Succinylbenzoyl-CoA <=> 1,4-Dihydroxy-2-naphthoyl-CoA. 2-Succinylbenzoyl-CoA <=> 1,4-Dihydroxy-2-naphthoyl-CoA + H2O (R07263, EC 4.1.3.36). Catalysed by naphthoate synthase: menB (QQS39_12400).
Step 7: 1,4-Dihydroxy-2-naphthoyl-CoA => 1,4-Dihydroxy-2-naphthoate. 1,4-Dihydroxy-2-naphthoyl-CoA + H2O <=> 1,4-Dihydroxy-2-naphthoate + CoA (R07262, EC 3.1.2.28). Catalysed by 1,4-dihydroxy-2-naphthoyl-CoA hydrolase: menI (QQS39_07880).
Step 8: 1,4-Dihydroxy-2-naphthoate + all-trans-Polyprenyl diphosphate => Demethylmenaquinol. Reaction R10757.
Step 9: Demethylmenaquinol => Menaquinol. Demethylmenaquinol + S-Adenosyl-L-methionine <=> Menaquinol + S-Adenosyl-L-homocysteine (R09736, EC 2.1.1.163). Catalysed by demethylmenaquinone methyltransferase / 2-methoxy-6-polyprenyl-1,4-benzoquinol methylase: ubiE.

## Further reactions
- Links 2-Polyprenyl-3-methyl-6-methoxy-1,4-benzoquinone and 2-Polyprenyl-3-methyl-5-hydroxy-6-methoxy-1,4-benzoquinone. 2-Polyprenyl-3-methyl-6-methoxy-1,4-benzoquinone + Reduced acceptor + Oxygen <=> 2-Polyprenyl-3-methyl-5-hydroxy-6-methoxy-1,4-benzoquinone + Acceptor + H2O (R08775, EC 1.14.13.-). Catalysed by 3-demethoxyubiquinol 3-hydroxylase: ubiF.
- 2-Polyprenyl-6-methoxyphenol + Oxygen <=> 2-Polyprenyl-6-methoxy-1,4-benzoquinone + H2O (R08773, EC 1.14.13.-). Catalysed by 2-octaprenyl-6-methoxyphenol hydroxylase: ubiH.
- 2-Polyprenyl-6-methoxy-1,4-benzoquinone + S-Adenosyl-L-methionine <=> 2-Polyprenyl-3-methyl-6-methoxy-1,4-benzoquinone + S-Adenosyl-L-homocysteine (R08774). Catalysed by demethylmenaquinone methyltransferase / 2-methoxy-6-polyprenyl-1,4-benzoquinol methylase: ubiE.

This pathway is Ubiquinone and other terpenoid-quinone biosynthesis - Proteus appendicitidis.
KEGG pathway papp00130
Class: Metabolism > Metabolism of cofactors and vitamins

## Modules complete in this genome
- Menaquinone biosynthesis, chorismate (+ polyprenyl-PP) => menaquinol (M00116)
- Ubiquinone biosynthesis, prokaryotes, chorismate (+ polyprenyl-PP) => ubiquinol (M00117)
